A KEGG organism pathway
Organism: Hymenobacter tibetensis (Prokaryotes > Bacteria > Bacteroidota > Hymenobacter)
Genes are placed on KEGG's reference pathway by orthology. The organism may not use every step.

Interactions and regulation (reference wiring, genes placed by orthology):
- Key: -> activation, -| inhibition, => induced expression, =| repressed expression, --- binding, -+- dissociation, ..> indirect effect, -/- lost interaction, ... state change.
- MTX78_14410 [MMAB]/MTX78_17435 [MMAB] -> Cob(II)alamin (binding/association)
- Cobamide coenzyme -> scpA/MTX78_17595 [MUT]
- Cobamide coenzyme --- meaB
- meaB --- scpA/MTX78_17595 [MUT]

Genes:
- MTX78_14410: cob(I)yrinic acid a,c-diamide adenosyltransferase [K00798; EC 2.5.1.17]
- MTX78_17435: cob(I)yrinic acid a,c-diamide adenosyltransferase [K00798; EC 2.5.1.17]
- meaB (MTX78_17725): methylmalonyl Co-A mutase-associated GTPase MeaB [K07588; EC 3.6.5.-]
- MTX78_17595: methylmalonyl-CoA mutase family protein [K01847; EC 5.4.99.2]
- scpA (MTX78_17600): methylmalonyl-CoA mutase [K01847; EC 5.4.99.2]
- metH (MTX78_00220): methionine synthase [K00548; EC 2.1.1.13]

This pathway is Cobalamin transport and metabolism - Hymenobacter tibetensis.
KEGG pathway htb04980
Class: Organismal Systems > Digestive system
